A KEGG organism pathway
Organism: Prescottella soli (Prokaryotes > Bacteria > Actinomycetota > Prescottella)
Genes are placed on KEGG's reference pathway by orthology. The organism may not use every step.
Only part of this genome's gene assignments is listed here.

Reactions:
* Acetoacetyl-[acp] <=> (3R)-3-Hydroxybutanoyl-[acyl-carrier protein]. (3R)-3-Hydroxybutanoyl-[acyl-carrier protein] + NADP+ <=> Acetoacetyl-[acp] + NADPH + H+ (R04533, EC 1.1.1.100). Catalysed by 3-oxoacyl-[acyl-carrier protein] reductase: ABI214_21115.
* 3-Oxohexanoyl-[acp] <=> (3R)-3-Hydroxyhexanoyl-[acyl-carrier protein]. (3R)-3-Hydroxyhexanoyl-[acyl-carrier protein] + NADP+ <=> 3-Oxohexanoyl-[acp] + NADPH + H+ (R04953, EC 1.1.1.100). Catalysed by 3-oxoacyl-[acyl-carrier protein] reductase: ABI214_21115.
* 3-Oxooctanoyl-[acp] <=> (3R)-3-Hydroxyoctanoyl-[acyl-carrier protein]. (3R)-3-Hydroxyoctanoyl-[acyl-carrier protein] + NADP+ <=> 3-Oxooctanoyl-[acp] + NADPH + H+ (R04536, EC 1.1.1.100). Catalysed by 3-oxoacyl-[acyl-carrier protein] reductase: ABI214_21115.
* 3-Oxodecanoyl-[acp] <=> (3R)-3-Hydroxydecanoyl-[acyl-carrier protein]. (3R)-3-Hydroxydecanoyl-[acyl-carrier protein] + NADP+ <=> 3-Oxodecanoyl-[acp] + NADPH (R04534, EC 1.1.1.100). Catalysed by 3-oxoacyl-[acyl-carrier protein] reductase: ABI214_21115.
* 3-Oxododecanoyl-[acp] <=> (3R)-3-Hydroxydodecanoyl-[acyl-carrier protein]. (3R)-3-Hydroxydodecanoyl-[acyl-carrier protein] + NADP+ <=> 3-Oxododecanoyl-[acp] + NADPH + H+ (R04964, EC 1.1.1.100). Catalysed by 3-oxoacyl-[acyl-carrier protein] reductase: ABI214_21115.
* 3-Oxotetradecanoyl-[acp] <=> (3R)-3-Hydroxytetradecanoyl-[acyl-carrier protein]. (3R)-3-Hydroxytetradecanoyl-[acyl-carrier protein] + NADP+ <=> 3-Oxotetradecanoyl-[acp] + NADPH + H+ (R04566, EC 1.1.1.100). Catalysed by 3-oxoacyl-[acyl-carrier protein] reductase: ABI214_21115.
* 3-Oxohexadecanoyl-[acp] <=> (3R)-3-Hydroxypalmitoyl-[acyl-carrier protein]. (3R)-3-Hydroxypalmitoyl-[acyl-carrier protein] + NADP+ <=> 3-Oxohexadecanoyl-[acp] + NADPH + H+ (R04543, EC 1.1.1.100). Catalysed by 3-oxoacyl-[acyl-carrier protein] reductase: ABI214_21115.
* Acetyl-CoA <=> Malonyl-CoA. ATP + Acetyl-CoA + HCO3- <=> ADP + Orthophosphate + Malonyl-CoA (R00742, EC 6.4.1.2). Catalysed by acetyl-CoA/propionyl-CoA/long-chain acyl-CoA carboxylase, biotin carboxylase, biotin carboxyl carrier protein: ABI214_22110.
* Hexadecanoic acid => Palmitoyl-CoA. ATP + Hexadecanoic acid + CoA <=> AMP + Palmitoyl-CoA + Diphosphate (R01280, EC 6.2.1.3). Catalysed by long-chain-fatty-acid---CoA ligase: ABI214_09520, ABI214_20885.
* 3-Oxoacyl-[acyl-carrier protein] <=> (3R)-3-Hydroxyacyl-[acyl-carrier protein]. (3R)-3-Hydroxyacyl-[acyl-carrier protein] + NADP+ <=> 3-Oxoacyl-[acyl-carrier protein] + NADPH + H+ (R02767, EC 1.1.1.100). Catalysed by 3-oxoacyl-[acyl-carrier protein] reductase: ABI214_21115.
* 3-Oxostearoyl-[acp] <=> (3R)-3-Hydroxyoctadecanoyl-[acyl-carrier protein]. 3-Oxostearoyl-[acp] + NADPH + H+ <=> (3R)-3-Hydroxyoctadecanoyl-[acyl-carrier protein] + NADP+ (R07763, EC 1.1.1.100). Catalysed by 3-oxoacyl-[acyl-carrier protein] reductase: ABI214_21115.
* Long-chain fatty acid => Long-chain acyl-CoA. ATP + Long-chain fatty acid + CoA <=> AMP + Diphosphate + Long-chain acyl-CoA (R00390, EC 6.2.1.3). Catalysed by long-chain-fatty-acid---CoA ligase: ABI214_09520, ABI214_20885.

This pathway is Fatty acid biosynthesis - Prescottella soli.
KEGG pathway psow00061
Class: Metabolism > Lipid metabolism

Modules complete in this genome:
* beta-Oxidation, acyl-CoA synthesis (M00086)
* Fatty acid biosynthesis, elongation (M00083)
